FMN biosynthesis in Venturia nashicola

Class: Cofactor biosynthesis. Proteins placed by automatic annotation (unreviewed entries).

Sub-pathway: FMN from riboflavin (ATP route)
Step 1 of 1: riboflavin kinase (EC 2.7.1.26). Genes: E6O75_ATG00643 (A0A4Z1PH04)
  riboflavin + ATP = FMN + ADP + H(+) [RHEA:14357]
